Photosystem I in Vibrio anguillarum M3

Genome GCF_000462975.1 (Gammaproteobacteria); 1 of 17 orthologous groups present.

- Ycf37, Photosystem I assembly protein Ycf37, contains TPR repeats (COG5714): N175_RS15245 (WP_013868001.1, 647 aa)
Not found in this genome: PsaA (COG5701), PsaB (COG5702), PsaC (COG5703), PsaD (COG5704), PsaE (COG5705), PsaF (COG5706), PsaI (COG5707), PsaJ (COG5708), PsaK (COG5709), PsaL (COG5710), PsaM (COG5711), Ycf4 (COG5712), Ycf3 (COG5713), Ycf33 (COG5715), LHCA5 (COG5743), PsaX (COG5745)
